Organism: Mus musculus (translated from human by orthology)

Regulation collected from pathway and interaction resources:
1. Prkcz (Protein kinase C zeta type) activates [this gene product] [HPRD, PhosphoSite, SIGNOR, iPTMnet, phosphoELM; PMID 17081983, 17346701, 21873454, 28419510]
2. Dscaml1 activates [this gene product] [SIGNOR; PMID 30745319]
3. Phosphorylation at Ser222 by Prkcz [HPRD, KEA, PhosphoSite, phosphoELM; PMID 17081983, 17346701]

Target: Aqp9
Identifier: Q9JJJ3
Protein name: Aquaporin-9